One subsystem of EMBL GEMs Acinetobacter defluvii WCHA30, a genome-scale metabolic model of Acinetobacter defluvii WCHA30: 3 reactions and 2 genes.
The model file names no subsystems; reactions are grouped by the subsystem or pathway that their identifiers have in BiGG, VMH, KEGG or MetaCyc, so a group may be only a fragment of its pathway.

1. Fatty acid  CoA ligase  hexadecanoate, EC 6.2.1.3
   ATP + CoA + Hexadecanoate (n-C16:0) => AMP + Palmitoyl-CoA (n-C16:0CoA) + Diphosphate  (cytosol)
   Genes: WP_065992088.1 or WP_065992239.1

2. Fatty acid  CoA ligase  hexadecenoate
   ATP + CoA + Hexadecenoate (n-C16:1) => AMP + Hexadecenoyl-CoA (n-C16:1CoA) + Diphosphate  (cytosol)
   Genes: WP_065992088.1 or WP_065992239.1

3. Fatty acid  CoA ligase  octadecenoate
   ATP + CoA + Octadecenoate (n-C18:1) => AMP + Octadecenoyl-CoA (n-C18:1CoA) + Diphosphate  (cytosol)
   Genes: WP_065992088.1 or WP_065992239.1

Genes: WP_065992088.1, WP_065992239.1

Subsystem: Fatty acid activation